A KEGG organism pathway
Organism: Bombus terrestris (buff-tailed bumblebee) (Eukaryotes > Animals > Insects > Hymenoptera)
Derived from the reference map by orthology, which does not show that the pathway is active here.

[Reactions]
* 2-Aminoethylphosphonate => CMP-2-aminoethylphosphonate. CTP + 2-Aminoethylphosphonate <=> Diphosphate + CMP-2-aminoethylphosphonate (R04247, EC 2.7.7.14). Catalysed by ethanolamine-phosphate cytidylyltransferase: Pect (100644269).
* CMP-2-aminoethylphosphonate => Diacylglyceryl-2-aminoethylphosphonate. CMP-2-aminoethylphosphonate + 1,2-Diacyl-sn-glycerol <=> CMP + Diacylglyceryl-2-aminoethylphosphonate (R04920, EC 2.7.8.1). Catalysed by ethanolaminephosphotransferase: 100643553; choline/ethanolamine phosphotransferase: bbc (100648463).
* N-Trimethyl-2-aminoethylphosphonate => CMP-N-trimethyl-2-aminoethylphosphonate. CTP + N-Trimethyl-2-aminoethylphosphonate <=> Diphosphate + CMP-N-trimethyl-2-aminoethylphosphonate (R02590, EC 2.7.7.15). Catalysed by choline-phosphate cytidylyltransferase: 100648187.
* CMP-N-trimethyl-2-aminoethylphosphonate => Diacylglyceryl-N-trimethyl-2-aminoethylphosphonate. CMP-N-trimethyl-2-aminoethylphosphonate + 1,2-Diacyl-sn-glycerol <=> CMP + Diacylglyceryl-N-trimethyl-2-aminoethylphosphonate (R04922, EC 2.7.8.2). Catalysed by choline/ethanolamine phosphotransferase: bbc.

The pathway described above: Phosphonate and phosphinate metabolism - Bombus terrestris (buff-tailed bumblebee)
KEGG pathway bter00440
Class: Metabolism > Metabolism of other amino acids
